monolignol glucosides biosynthesis

Organism: Zea mays B73
Source: MaizeGDB_E2P2_B73 E2P2 pathway table (computationally predicted pathway/genome database)

Identifier: PWY-83
Pathway class: Lignin Biosynthesis; Metabolic Clusters
Evidence in the reference record: author statement, experimental
References: PMID 11042211, 10973093, 5593877, 4731963, 11430981, 10853, 6210530, 15907484, 11430982, 9211851

Summary (from the reference record of this pathway):
General background: In terms of both frequency and magnitude of plant biomass accumulation, the transfer of the glycosyl moiety is one of the most important biochemical reactions known. Two-thirds of the biosphere`s carbon existing as carbohydrates is due to this kind of reaction. Transfer of the glycosyl moiety from sugar nucleotides to a large number and molecular diversity of acceptors is catalyzed by glycosyltransferases. Glucosyltransferases as one subclass of glycosyltransferases are involved in the glucosylation of a broad variety of secondary plant metabolites, amongst them monolignols involved in the metabolic sequence of lignin biosynthesis. Modifying enzymes such as the multigene family of glucosyltransferases contribute to the plasticity of metabolism where corresponding products are either involved in a particular biosynthetic route or may act as gateways into different metabolic pathways [PMID 11042211] [PMID 10973093]. The presence and significance to lignification of glucosylated cinnamyl alcohols in the cambium of woody plants were emphasized several decades ago by Freudenberg [PMID 5593877]. Although glucosyltransferases in general may cover a broad substrate spectrum it has been demonstrated that certain glucosyltransferases exhibit a rather strict specificity towards their substrates [PMID 4731963] [PMID 11430981] [PMID 15907484]. About the pathway: The most prominent monolignol glucoside accumulating in a variety of plants is the 4-O-β-D-glucopyranoside of trans-coniferyl alcohol, i.e. coniferin (coniferin metabolism). The enzyme catalyzing the formation of coniferin has been purified from different plant sources [PMID 10853] and appears to be most active in developing xylem of gymnosperms [PMID 6210530] [PMID 11430981]. The UDPG:coniferyl alcohol glucosyltransferase (CAGT) also glucosylates sinapyl alcohol with high efficiency in pine cambium and cell cultures of Forsythia and Rosa spec. [PMID 10853]. In addition, coniferyl and sinapyl aldehydes have been converted with comparable catalytic efficiency [PMID 6210530] [PMID 11430981] [PMID 10853]. Recent investigation of the multigene family encoding enzymes conjugating lignin monomers in Arabidopsis thaliana [PMID 15907484] revealed a single gene expressing a CAGT highly specific for coniferyl and sinapyl aldehydes. The recombinant expressed enzyme significantly differs from the other members of this gene family with regard to substrate preference as they specifically encode enzymes for the glucosylation of the monolignol alcohols. These findings confirm the long assumed incorporation of aldehydic components into lignin because the phloroglucinol-HCl lignin specific dye reaction depends on the presence of aldehyde groups. Additionally, it has been demonstrated that dihydroconiferyl alcohol, a monomer isolated from developing xylem of Pinus contorta but usually not regarded as an important component of the lignin biosynthetic pathway had also been converted into the 4-O-β-D-glucopyranoside[PMID 11430981]. Moreover, the catalytic activity for the formation of dihydroconiferyl alcohol has been found in the microsomal fraction of developing pine xylem [PMID 11430982]. In addition, this rare monolignol has been determined as a major component in lignin of a mutant loblolly pine accounting for around 30% per unit [PMID 9211851] emphasizing the metabolic plasticity of monomeric components involved in lignin biosynthesis.

Reactions in order:
1. UDP-α-D-glucose + dihydroconiferyl alcohol => H+ + dihydroconiferyl alcohol glucoside + UDP (EC 2.4.1; RXN-95)
   no enzyme is linked to this step in the database
2. UDP-α-D-glucose + sinapaldehyde => H+ + sinapaldehyde glucoside + UDP (EC 2.4.1; RXN-92)
   no enzyme is linked to this step in the database
3. UDP-α-D-glucose + coniferaldehyde => H+ + coniferaldehyde glucoside + UDP (EC 2.4.1; RXN-91)
   no enzyme is linked to this step in the database
4. UDP-α-D-glucose + sinapyl alcohol => H+ + syringin + UDP (EC 2.4.1.111; RXN-90)
   enzyme: coniferyl-alcohol glucosyltransferase, encoded by Zm00001eb056990, Zm00001eb071200, Zm00001eb158880, Zm00001eb245870

Genes (4): Zm00001eb056990, Zm00001eb071200, Zm00001eb158880, Zm00001eb245870
